Transport, extracellular in Actinomadura atramentaria DSM 43919 SF2197
Subsystem of EMBL GEMs Actinomadura atramentaria DSM 43919 SF2197, a genome-scale metabolic model of Actinomadura atramentaria DSM 43919 SF2197. It holds 24 reactions and 20 genes.
The model file names no subsystems; reactions are grouped by the subsystem or pathway that their identifiers have in BiGG, VMH, KEGG or MetaCyc, so a group may be only a fragment of its pathway.

reaction | equation | compartment | EC | gene rule | PMID
4 aminobutyrate reversible transport in via proton symport | 4-Aminobutanoate [extracellular space] + H+ [extracellular space] ⇌ 4-Aminobutanoate [cytosol] + H+ [cytosol] | several | - | WP_019634423.1 or WP_019634945.1 | -
Acetaldehyde reversible transport | Acetaldehyde [extracellular space] ⇌ Acetaldehyde [cytosol] | several | - | none (spontaneous) | -
D arabinose reversible transport | D Arabinose [extracellular space] ⇌ D Arabinose [cytosol] | several | - | - | -
L arganine reversible transport via proton symport | L-Arginine [extracellular space] + H+ [extracellular space] → L-Arginine [cytosol] + H+ [cytosol] | several | - | WP_019631360.1 | -
ARGtiDF | L-Arginine [extracellular space] ⇌ L-Arginine [cytosol] | several | - | WP_019633766.1 | -
Benzoate transport (diffusion) | Benzoate [extracellular space] ⇌ Benzoate [cytosol] | several | - | none (spontaneous) | -
CO2 transporter via diffusion | CO2 [extracellular space] ⇌ CO2 [cytosol] | several | - | none (spontaneous) | -
Ethanolamine transport via diffusion  extracellular | Ethanolamine [extracellular space] ⇌ Ethanolamine [cytosol] | several | - | - | -
D-glucose transport in via proton symport | D-Glucose [extracellular space] + H+ [extracellular space] → D-Glucose [cytosol] + H+ [cytosol] | several | - | WP_084693274.1 | -
Guanine reversible transport via proton symport | Guanine [extracellular space] + H+ [extracellular space] → Guanine [cytosol] + H+ [cytosol] | several | - | WP_019630948.1 | -
H2O transport via diffusion | H2O [extracellular space] ⇌ H2O [cytosol] | several | - | WP_019634405.1 (can also be spontaneous) | -
H2St | Hydrogen sulfide [extracellular space] ⇌ Hydrogen sulfide [cytosol] | several | - | none (spontaneous) | -
Hypoxanthine reversible transport via proton symport | H+ [extracellular space] + Hypoxanthine [extracellular space] → H+ [cytosol] + Hypoxanthine [cytosol] | several | - | WP_019630948.1 | -
Potassium reversible transport  via proton symport | H+ [extracellular space] + Potassium [extracellular space] → H+ [cytosol] + Potassium [cytosol] | several | - | WP_033324356.1 | -
Lactose transport via proton symport | H+ [extracellular space] + Lactose [extracellular space] ⇌ H+ [cytosol] + Lactose [cytosol] | several | - | - | -
LYStiDF | L-Lysine [extracellular space] ⇌ L-Lysine [cytosol] | several | - | WP_019633766.1 | -
Sodium proton antiporter  HNA is 11 | Sodium [cytosol] + H+ [extracellular space] → H+ [cytosol] + Sodium [extracellular space] | several | - | WP_019630745.1 or WP_019630748.1 or WP_019630749.1 or WP_019630750.1 or WP_019633466.1 or WP_019634908.1 or WP_084693531.1 | -
Ammonia reversible transport | Ammonium [extracellular space] ⇌ Ammonium [cytosol] | several | - | WP_019634826.1 (can also be spontaneous) | -
NO transport (diffusion) | Nitric oxide [extracellular space] ⇌ Nitric oxide [cytosol] | several | - | - | -
O2 transport  diffusion | O2 [extracellular space] ⇌ O2 [cytosol] | several | - | none (spontaneous) | -
Ornithine transport via diffusion | Ornithine [extracellular space] ⇌ Ornithine [cytosol] | several | - | WP_019633766.1 | -
Phosphate reversible transport via symport | H+ [extracellular space] + Phosphate [extracellular space] ⇌ H+ [cytosol] + Phosphate [cytosol] | several | - | WP_019632955.1 | -
Pantothenate reversible transport via proton symport | H+ [extracellular space] + (R)-Pantothenate [extracellular space] ⇌ H+ [cytosol] + (R)-Pantothenate [cytosol] | several | - | WP_019631516.1 | -
L proline reversible transport via proton symport | H+ [extracellular space] + L-Proline [extracellular space] ⇌ H+ [cytosol] + L-Proline [cytosol] | several | - | WP_019630107.1 or WP_019633382.1 or WP_019634423.1 | -